Pathway: Lysine biosynthesis - Cohnella candida
KEGG pathway coh00300
Organism: Cohnella candida (Prokaryotes > Bacteria > Bacilli > Cohnella)
Projected from a reference pathway through KEGG orthologs, so not all of it need apply to this organism.
Class: Metabolism > Amino acid metabolism

[Lysine biosynthesis, DAP aminotransferase pathway, aspartate => lysine (module M00527, complete in this genome)]
1) L-Aspartate => 4-Phospho-L-aspartate. ATP + L-Aspartate <=> ADP + 4-Phospho-L-aspartate (R00480, EC 2.7.2.4). Catalysed by aspartate kinase: dapG (EAV92_05300), EAV92_09860.
2) 4-Phospho-L-aspartate => L-Aspartate 4-semialdehyde. L-Aspartate 4-semialdehyde + Orthophosphate + NADP+ <=> 4-Phospho-L-aspartate + NADPH + H+ (R02291, EC 1.2.1.11). Catalysed by aspartate-semialdehyde dehydrogenase: EAV92_05295.
3) L-Aspartate 4-semialdehyde => (2S,4S)-4-Hydroxy-2,3,4,5-tetrahydrodipicolinate. L-Aspartate 4-semialdehyde + Pyruvate <=> (2S,4S)-4-Hydroxy-2,3,4,5-tetrahydrodipicolinate + H2O (R10147, EC 4.3.3.7). Catalysed by 4-hydroxy-tetrahydrodipicolinate synthase: dapA (EAV92_05305), dapA (EAV92_10760), dapA (EAV92_22740).
4) (2S,4S)-4-Hydroxy-2,3,4,5-tetrahydrodipicolinate => 2,3,4,5-Tetrahydrodipicolinate. 2,3,4,5-Tetrahydrodipicolinate + NAD+ + H2O <=> (2S,4S)-4-Hydroxy-2,3,4,5-tetrahydrodipicolinate + NADH + H+ (R04198, EC 1.17.1.8). Catalysed by 4-hydroxy-tetrahydrodipicolinate reductase: EAV92_09020. Alternatively: 2,3,4,5-Tetrahydrodipicolinate + NADP+ + H2O <=> (2S,4S)-4-Hydroxy-2,3,4,5-tetrahydrodipicolinate + NADPH + H+ (R04199, EC 1.17.1.8). Catalysed by 4-hydroxy-tetrahydrodipicolinate reductase: EAV92_09020.
5) 2,3,4,5-Tetrahydrodipicolinate <=> LL-2,6-Diaminoheptanedioate. LL-2,6-Diaminoheptanedioate + 2-Oxoglutarate <=> 2,3,4,5-Tetrahydrodipicolinate + L-Glutamate + H2O (R07613, EC 2.6.1.83). Catalysed by LL-diaminopimelate aminotransferase: EAV92_04090, EAV92_13965.
6) LL-2,6-Diaminoheptanedioate <=> meso-2,6-Diaminoheptanedioate (R02735, EC 5.1.1.7). Catalysed by diaminopimelate epimerase: EAV92_04535.
7) meso-2,6-Diaminoheptanedioate => L-Lysine. meso-2,6-Diaminoheptanedioate <=> L-Lysine + CO2 (R00451, EC 4.1.1.20). Catalysed by diaminopimelate decarboxylase: lysA (EAV92_09480).

[Further reactions]
2-Oxoadipate <=> L-2-Aminoadipate. L-2-Aminoadipate + 2-Oxoglutarate <=> 2-Oxoadipate + L-Glutamate (R01939, EC 2.6.1.39). Catalysed by 2-aminoadipate transaminase: EAV92_13715, EAV92_14200.
N-Succinyl-2-L-amino-6-oxoheptanedioate <=> N-Succinyl-LL-2,6-diaminoheptanedioate. N-Succinyl-LL-2,6-diaminoheptanedioate + 2-Oxoglutarate <=> N-Succinyl-2-L-amino-6-oxoheptanedioate + L-Glutamate (R04475, EC 2.6.1.17). Catalysed by acetylornithine/N-succinyldiaminopimelate aminotransferase: EAV92_17060.
L-2-Amino-6-oxoheptanedioate <=> meso-2,6-Diaminoheptanedioate. meso-2,6-Diaminoheptanedioate + NADP+ + H2O <=> L-2-Amino-6-oxoheptanedioate + Ammonia + NADPH + H+ (R02755, EC 1.4.1.16). Catalysed by diaminopimelate dehydrogenase: EAV92_07185.
meso-2,6-Diaminoheptanedioate => UDP-N-acetylmuramoyl-L-alanyl-gamma-D-glutamyl-meso-2,6-diaminopimelate. ATP + UDP-N-acetylmuramoyl-L-alanyl-D-glutamate + meso-2,6-Diaminoheptanedioate <=> ADP + Orthophosphate + UDP-N-acetylmuramoyl-L-alanyl-gamma-D-glutamyl-meso-2,6-diaminopimelate (R02788, EC 6.3.2.13). Catalysed by UDP-N-acetylmuramoyl-L-alanyl-D-glutamate--2,6-diaminopimelate ligase: EAV92_03960, murE (EAV92_21210).
UDP-N-acetylmuramoyl-L-alanyl-gamma-D-glutamyl-meso-2,6-diaminopimelate => UDP-N-acetylmuramoyl-L-alanyl-D-glutamyl-6-carboxy-L-lysyl-D-alanyl-D-alanine. ATP + UDP-N-acetylmuramoyl-L-alanyl-gamma-D-glutamyl-meso-2,6-diaminopimelate + D-Alanyl-D-alanine <=> ADP + Orthophosphate + UDP-N-acetylmuramoyl-L-alanyl-D-glutamyl-6-carboxy-L-lysyl-D-alanyl-D-alanine (R04617, EC 6.3.2.10). Catalysed by UDP-N-acetylmuramoyl-tripeptide--D-alanyl-D-alanine ligase: EAV92_03965.
L-Homoserine <=> L-Aspartate 4-semialdehyde. L-Homoserine + NAD+ <=> L-Aspartate 4-semialdehyde + NADH + H+ (R01773, EC 1.1.1.3). Catalysed by homoserine dehydrogenase: EAV92_11830.
L-Homoserine <=> L-Aspartate 4-semialdehyde. L-Homoserine + NADP+ <=> L-Aspartate 4-semialdehyde + NADPH + H+ (R01775, EC 1.1.1.3). Catalysed by homoserine dehydrogenase: EAV92_11830.

[Compounds on the reference map, across all species]
Acetyl-CoA; 2-Oxoglutarate; L-Lysine; L-Aspartate; L-Homoserine; 2-Oxoadipate; L-Aspartate 4-semialdehyde; N6-(L-1,3-Dicarboxypropyl)-L-lysine; LL-2,6-Diaminoheptanedioate; meso-2,6-Diaminoheptanedioate; L-2-Aminoadipate; (R)-2-Hydroxybutane-1,2,4-tricarboxylate; 4-Phospho-L-aspartate; L-2-Amino-6-oxoheptanedioate; 2,3,4,5-Tetrahydrodipicolinate; (Z)-But-1-ene-1,2,4-tricarboxylate; L-2-Aminoadipate 6-semialdehyde; N6-Acetyl-LL-2,6-diaminoheptanedioate; N-Succinyl-LL-2,6-diaminoheptanedioate; N-Succinyl-2-L-amino-6-oxoheptanedioate; UDP-N-acetylmuramoyl-L-alanyl-gamma-D-glutamyl-meso-2,6-diaminopimelate; UDP-N-acetylmuramoyl-L-alanyl-D-glutamyl-6-carboxy-L-lysyl-D-alanyl-D-alanine; alpha-Aminoadipoyl-S-acyl enzyme; N-Acetyl-L-2-amino-6-oxopimelate; L-2-Aminoadipate adenylate; Homoisocitrate; L-Pyrrolysine; LysW-gamma-L-alpha-aminoadipate; LysW-gamma-L-alpha-aminoadipyl 6-phosphate; LysW-gamma-L-alpha-aminoadipate 6-semialdehyde; LysW-gamma-L-lysine; (2S,4S)-4-Hydroxy-2,3,4,5-tetrahydrodipicolinate; (2R,3R)-3-Methylornithine; (2R,3R)-3-Methylornithinyl-N6-lysine; (2R,3R)-3-Methylglutamyl-5-semialdehyde-N6-lysine

[Modules complete in this genome]
Lysine biosynthesis, DAP dehydrogenase pathway, aspartate => lysine (M00526)
Lysine biosynthesis, DAP aminotransferase pathway, aspartate => lysine (M00527)

[Related pathways]
Glycolysis / Gluconeogenesis; Citrate cycle (TCA cycle); Alanine, aspartate and glutamate metabolism; Glycine, serine and threonine metabolism; Lysine degradation; Peptidoglycan biosynthesis; Pyruvate metabolism
